Organism: Micropruina glycogenica. Proteins placed by automatic annotation (unreviewed entries).

Member: thymidylate synthase (EC 2.1.1.45). Genes: thyB (MPLG2_0440, A0A2N9JDJ8)
  dUMP + (6R)-5,10-methylene-5,6,7,8-tetrahydrofolate = 7,8-dihydrofolate + dTMP [RHEA:12104]

Pathway: dTTP biosynthesis (pyrimidine metabolism) in Micropruina glycogenica.
